Protoporphyrin-IX biosynthesis in Clostridium tarantellae

Class: Porphyrin-containing compound metabolism. Proteins placed by automatic annotation (unreviewed entries).

Sub-pathway: 5-aminolevulinate from L-glutamyl-tRNA(Glu)
Step 1 of 2: glutamyl-tRNA reductase (EC 1.2.1.70). Genes: hemA (GBZ86_09775, A0A6I1MV19)
  (S)-4-amino-5-oxopentanoate + tRNA(Glu) + NADP(+) = L-glutamyl-tRNA(Glu) + NADPH + H(+) [RHEA:12344]
Step 2 of 2: glutamate-1-semialdehyde 2,1-aminomutase (EC 5.4.3.8). Genes: hemL (GBZ86_09800, A0A6I1MM17)
  (S)-4-amino-5-oxopentanoate = 5-aminolevulinate [RHEA:14265]

Sub-pathway: coproporphyrinogen-III from 5-aminolevulinate
Step 1 of 4: porphobilinogen synthase (EC 4.2.1.24). Genes: hemB (GBZ86_09795, A0A6I1MMR3)
  2 5-aminolevulinate = porphobilinogen + 2 H2O + H(+) [RHEA:24064]
